# Purine metabolism - Mycoplasma ovis
KEGG pathway mov00230
Organism: Mycoplasma ovis (Prokaryotes > Bacteria > Mycoplasmatota > Mycoplasma)
Genes are placed on KEGG's reference pathway by orthology. The organism may not use every step.
Only part of this genome's gene assignments is listed here.
Class: Metabolism > Nucleotide metabolism

[Guanine ribonucleotide biosynthesis, IMP => GDP,GTP (module M00050, partly present)]
(1) IMP => Xanthosine 5'-phosphate. IMP + NAD+ + H2O <=> Xanthosine 5'-phosphate + NADH + H+ (R01130, EC 1.1.1.205). Catalysed by IMP dehydrogenase: OVS_03155.
(2) Xanthosine 5'-phosphate => GMP. ATP + Xanthosine 5'-phosphate + Ammonia <=> AMP + Diphosphate + GMP (R01230, EC 6.3.5.2). Catalysed by GMP synthase (glutamine-hydrolysing): OVS_01590. Alternatively: ATP + Xanthosine 5'-phosphate + L-Glutamine + H2O <=> AMP + Diphosphate + GMP + L-Glutamate (R01231, EC 6.3.5.2). Catalysed by GMP synthase (glutamine-hydrolysing): OVS_01590.
(3) GMP <=> GDP. ATP + GMP <=> ADP + GDP (R00332, EC 2.7.4.8). Catalysed by guanylate kinase: OVS_01165.
(4) GDP <=> GTP. Reaction R00330.

[Adenine ribonucleotide biosynthesis, IMP => ADP,ATP (module M00049, partly present)]
(1) IMP => N6-(1,2-Dicarboxyethyl)-AMP. GTP + IMP + L-Aspartate <=> GDP + Orthophosphate + N6-(1,2-Dicarboxyethyl)-AMP (R01135, EC 6.3.4.4). Catalysed by adenylosuccinate synthase: OVS_00980.
(2) N6-(1,2-Dicarboxyethyl)-AMP => AMP. N6-(1,2-Dicarboxyethyl)-AMP <=> Fumarate + AMP (R01083, EC 4.3.2.2). Catalysed by adenylosuccinate lyase: OVS_01880.
(3) AMP <=> ADP. ATP + AMP <=> 2 ADP (R00127, EC 2.7.4.3). Catalysed by adenylate kinase: OVS_02555.
(4) ADP <=> ATP. Reaction R00331.

[Further reactions]
1-(5'-Phosphoribosyl)-5-amino-4-(N-succinocarboxamide)-imidazole <=> 1-(5'-Phosphoribosyl)-5-amino-4-imidazolecarboxamide. 1-(5'-Phosphoribosyl)-5-amino-4-(N-succinocarboxamide)-imidazole <=> Fumarate + 1-(5'-Phosphoribosyl)-5-amino-4-imidazolecarboxamide (R04559, EC 4.3.2.2). Catalysed by adenylosuccinate lyase: OVS_01880.
Inosine <=> Hypoxanthine. Inosine + Orthophosphate <=> Hypoxanthine + alpha-D-Ribose 1-phosphate (R01863, EC 2.4.2.1). Catalysed by purine-nucleoside phosphorylase: OVS_03715.
Guanosine <=> Guanine. Guanosine + Orthophosphate <=> Guanine + alpha-D-Ribose 1-phosphate (R02147, EC 2.4.2.1). Catalysed by purine-nucleoside phosphorylase: OVS_03715.
D-Ribose 5-phosphate => 5-Phospho-alpha-D-ribose 1-diphosphate. ATP + D-Ribose 5-phosphate <=> AMP + 5-Phospho-alpha-D-ribose 1-diphosphate (R01049, EC 2.7.6.1). Catalysed by ribose-phosphate pyrophosphokinase: OVS_00085.
Adenine <=> Deoxyadenosine. Deoxyadenosine + Orthophosphate <=> Adenine + 2-Deoxy-D-ribose 1-phosphate (R02557, EC 2.4.2.1). Catalysed by purine-nucleoside phosphorylase: OVS_03715.
dAMP <=> dADP. ATP + dAMP <=> ADP + dADP (R01547, EC 2.7.4.3). Catalysed by adenylate kinase: OVS_02555.
Deoxyinosine <=> Hypoxanthine. Deoxyinosine + Orthophosphate <=> Hypoxanthine + 2-Deoxy-D-ribose 1-phosphate (R02748, EC 2.4.2.1). Catalysed by purine-nucleoside phosphorylase: OVS_03715.
Adenosine <=> Adenine. Adenosine + Orthophosphate <=> Adenine + alpha-D-Ribose 1-phosphate (R01561, EC 2.4.2.1). Catalysed by purine-nucleoside phosphorylase: OVS_03715.
Xanthosine <=> Xanthine. Xanthosine + Orthophosphate <=> Xanthine + alpha-D-Ribose 1-phosphate (R02297, EC 2.4.2.1). Catalysed by purine-nucleoside phosphorylase: OVS_03715.
ADP => dADP. dADP + Thioredoxin disulfide + H2O <=> Thioredoxin + ADP (R02017, EC 1.17.4.1). Catalysed by ribonucleoside-diphosphate reductase alpha chain: OVS_01370; ribonucleoside-diphosphate reductase beta chain: OVS_01360.
GDP => dGDP. dGDP + Thioredoxin disulfide + H2O <=> GDP + Thioredoxin (R02019, EC 1.17.4.1). Catalysed by ribonucleoside-diphosphate reductase alpha chain: OVS_01370; ribonucleoside-diphosphate reductase beta chain: OVS_01360.
dGMP <=> dGDP. ATP + dGMP <=> ADP + dGDP (R02090, EC 2.7.4.8). Catalysed by guanylate kinase: OVS_01165.
N6-Succino-2-amino-2'-deoxyadenylate => dZMP. N6-Succino-2-amino-2'-deoxyadenylate <=> dZMP + Fumarate (R12851, EC 4.3.2.2). Catalysed by adenylosuccinate lyase: OVS_01880.
dZMP => dZDP. dZMP + ATP <=> dZDP + ADP (R12852, EC 2.7.4.8). Catalysed by guanylate kinase: OVS_01165.
Deoxyguanosine <=> Guanine. Deoxyguanosine + Orthophosphate <=> Guanine + 2-Deoxy-D-ribose 1-phosphate (R01969, EC 2.4.2.1). Catalysed by purine-nucleoside phosphorylase: OVS_03715.
2',3'-Cyclic AMP => 3'-AMP. 2',3'-Cyclic AMP + H2O <=> 3'-AMP (R03537, EC 3.1.4.16). Catalysed by 2',3'-cyclic-nucleotide 2'-phosphodiesterase: OVS_00245.
2',3'-Cyclic GMP => Guanosine 3'-phosphate. 2',3'-Cyclic GMP + H2O <=> Guanosine 3'-phosphate (R05135, EC 3.1.4.16). Catalysed by 2',3'-cyclic-nucleotide 2'-phosphodiesterase: OVS_00245.

[Modules complete in this genome]
PRPP biosynthesis, ribose-5P => PRPP (M00005)
